L-threonine biosynthesis in Candidatus Nitrosopelagicus brevis

Class: Amino-acid biosynthesis. Proteins placed by automatic annotation (unreviewed entries).

Sub-pathway: L-threonine from L-aspartate
Step 1 of 5: aspartate kinase (EC 2.7.2.4). Genes: A7X95_04920 (A0A0A7V305)
  L-aspartate + ATP = 4-phospho-L-aspartate + ADP [RHEA:23776]
Step 4 of 5: homoserine kinase (EC 2.7.1.39). Genes: thrB (A7X95_05270, A0A0A7UZQ5)
  L-homoserine + ATP = O-phospho-L-homoserine + ADP + H(+) [RHEA:13985]
Step 5 of 5: threonine synthase (EC 4.2.3.1). Genes: A7X95_07250 (A0A0A7UZL1)
  O-phospho-L-homoserine + H2O = L-threonine + phosphate [RHEA:10840]

Not placed at a step:
Other members. Genes: A7X95_02040 (A0A0A7UZN1), A7X95_04215 (A0A0A7V4D1)
